Organism: Arabidopsis thaliana
Source: PlantRegMap

Targets with a motif in open or footprinted chromatin (927):
2-Cys Prx B, 4CL1, A/N-InvC, ABCI20, ACS8, ACX2, ADF6, AER, AFP2, AFR, AGC1.5, AGL26, AGO10, AGP17, AGP18, AIRP2, AK-HSDH I, AKRP, AlaAT1, AN, AOR, AOS, AP1, APC3, APX3,
APX6, ARP6, ASHR2, ASN1, AT1G01350, AT1G01448, AT1G01910, AT1G01920, AT1G01970, AT1G01990, AT1G02110, AT1G02180, AT1G02190, AT1G02405, AT1G02410, AT1G02890, AT1G03370, AT1G04945, AT1G05280, AT1G05860, AT1G06630, AT1G06840, AT1G07480, AT1G07615, AT1G07795,
AT1G07820, AT1G07830, AT1G08110, AT1G08400, AT1G08410, AT1G08592, AT1G08710, AT1G08845, AT1G08950, AT1G10530, AT1G10720, AT1G11125, AT1G11230, AT1G11710, AT1G12150, AT1G12160, AT1G12440, AT1G12470, AT1G12500, AT1G13820, AT1G14300, AT1G14310, AT1G14345, AT1G14590, AT1G14780,
AT1G15420, AT1G15830, AT1G16000, AT1G16270, AT1G16650, AT1G17230, AT1G18540, AT1G18560, AT1G18680, AT1G19160, AT1G19310, AT1G20270, AT1G20410, AT1G20420, AT1G20480, AT1G21350, AT1G21380, AT1G21560, AT1G21680, AT1G21770, AT1G21975, AT1G23280, AT1G23465, AT1G23750, AT1G23890,
AT1G24140, AT1G24350, AT1G24600, AT1G28410, AT1G28540, AT1G30630, AT1G30640, AT1G30910, AT1G31760, AT1G31790, AT1G32260, AT1G33250, AT1G33260, AT1G33290, AT1G33415, AT1G34010, AT1G34110, AT1G34150, AT1G34160, AT1G34580, AT1G35610, AT1G43810, AT1G44080, AT1G44780, AT1G44920,
AT1G44960, AT1G45165, AT1G48170, AT1G48230, AT1G48580, AT1G48950, AT1G50510, AT1G51310, AT1G51370, AT1G51440, AT1G51580, AT1G52710, AT1G52720, AT1G53080, AT1G53780, AT1G53785, AT1G54260, AT1G55265, AT1G55535, AT1G56085, AT1G56130, AT1G57610, AT1G59885, AT1G60080, AT1G60200,
AT1G62422, AT1G62970, AT1G64583, AT1G64618, AT1G64620, AT1G65070, AT1G65080, AT1G65950, AT1G66250, AT1G67328, AT1G67920, AT1G69430, AT1G70581, AT1G70590, AT1G71000, AT1G71350, AT1G71528, AT1G71730, AT1G71740, AT1G71850, AT1G71940, AT1G72090, AT1G72130, AT1G72530, AT1G73020,
AT1G73550, AT1G73650, AT1G73710, AT1G73860, AT1G73940, AT1G74330, AT1G74370, AT1G74390, AT1G74400, AT1G74470, AT1G76020, AT1G77280, AT1G77480, AT1G77880, AT1G77992, AT1G78840, AT1G80610, AT2G01060, AT2G01070, AT2G03020, AT2G03660, AT2G03667, AT2G04540, AT2G05590, AT2G05920,
AT2G06000, AT2G14247, AT2G15630, AT2G15830, AT2G15950, AT2G15960, AT2G17020, AT2G17030, AT2G17670, AT2G18750, AT2G19630, AT2G20060, AT2G20920, AT2G21195, AT2G21520, AT2G21930, AT2G22100, AT2G22110, AT2G22120, AT2G22180, AT2G22530, AT2G22890, AT2G23070, AT2G23390, AT2G25800,
AT2G26600, AT2G27330, AT2G27340, AT2G27480, AT2G27720, AT2G32000, AT2G32170, AT2G33430, AT2G35040, AT2G35050, AT2G36300, AT2G36580, AT2G36600, AT2G36854, AT2G37110, AT2G37310, AT2G37320, AT2G37362, AT2G37950, AT2G39020, AT2G39260, AT2G39270, AT2G39975, AT2G40095, AT2G40760,
AT2G41178, AT2G41760, AT2G42230, AT2G42240, AT2G42320, AT2G42650, AT2G42920, AT2G43140, AT2G43210, AT2G43460, AT2G43800, AT2G43930, AT2G44255, AT2G44500, AT2G44735, AT2G44970, AT2G45620, AT2G45860, AT2G46160, AT2G47115, AT3G01142, AT3G02010, AT3G02065, AT3G02120, AT3G02270,
AT3G02650, AT3G02760, AT3G03100, AT3G03130, AT3G04160, AT3G04732, AT3G04854, AT3G04890, AT3G05220, AT3G05570, AT3G05755, AT3G05760, AT3G06150, AT3G06410, AT3G07300, AT3G07760, AT3G07790, AT3G08610, AT3G09040, AT3G09050, AT3G09410, AT3G09430, AT3G09620, AT3G09750, AT3G10330,
AT3G10680, AT3G11165, AT3G11640, AT3G11825, AT3G11930, AT3G13229, AT3G13230, AT3G13430, AT3G13500, AT3G13780, AT3G13880, AT3G13910, AT3G14595, AT3G14880, AT3G14920, AT3G15110, AT3G15111, AT3G15670, AT3G15720, AT3G17430, AT3G17670, AT3G18120, AT3G18210, AT3G18230, AT3G18620,
AT3G18870, AT3G19360, AT3G19630, AT3G20710, AT3G21215, AT3G21755, AT3G22600, AT3G23660, AT3G24180, AT3G24860, AT3G25430, AT3G25805, AT3G26630, AT3G26920, AT3G27906, AT3G29305, AT3G29310, AT3G29330, AT3G44010, AT3G44430, AT3G45030, AT3G45770, AT3G45820, AT3G45830, AT3G46750,
AT3G47341, AT3G47830, AT3G48490, AT3G48510, AT3G48660, AT3G48880, AT3G49370, AT3G49560, AT3G50140, AT3G50651, AT3G51180, AT3G51265, AT3G51270, AT3G51940, AT3G52765, AT3G52860, AT3G53370, AT3G53980, AT3G53990, AT3G54804, AT3G56880, AT3G57630, AT3G58110, AT3G58450, AT3G59068,
AT3G59640, AT3G60340, AT3G60805, AT3G60810, AT3G60897, AT3G61010, AT3G61540, AT3G61800, AT3G61810, AT3G61827, AT3G61829, AT3G62120, AT3G62810, AT3G63070, AT4G00040, AT4G00895, AT4G01280, AT4G01400, AT4G01570, AT4G01990, AT4G01995, AT4G02200, AT4G02820, AT4G02940, AT4G03030,
AT4G03540, AT4G08310, AT4G09649, AT4G10550, AT4G10800, AT4G12005, AT4G12740, AT4G13720, AT4G14270, AT4G14310, AT4G14730, AT4G15010, AT4G15260, AT4G16100, AT4G18030, AT4G18530, AT4G18650, AT4G19010, AT4G19130, AT4G19220, AT4G19610, AT4G20030, AT4G21300, AT4G22120, AT4G22320,
AT4G23330, AT4G24370, AT4G24380, AT4G24440, AT4G25210, AT4G25670, AT4G25672, AT4G26555, AT4G26980, AT4G27050, AT4G27720, AT4G27852, AT4G28020, AT4G28140, AT4G28260, AT4G28430, AT4G29000, AT4G29090, AT4G29410, AT4G29415, AT4G30600, AT4G31460, AT4G31830, AT4G31875, AT4G32160,
AT4G33060, AT4G33500, AT4G34840, AT4G35720, AT4G35730, AT4G36050, AT4G36520, AT4G36550, AT4G36960, AT4G38050, AT4G38052, AT4G38545, AT4G38550, AT4G38940, AT4G39404, AT4G39952, AT4G40050, AT4G40065, AT5G01070, AT5G01175, AT5G01200, AT5G01280, AT5G01670, AT5G01780, AT5G01881,
AT5G01910, AT5G02220, AT5G02280, AT5G02385, AT5G02530, AT5G02870, AT5G03100, AT5G03350, AT5G04480, AT5G04710, AT5G05370, AT5G05965, AT5G06330, AT5G06410, AT5G07152, AT5G07315, AT5G08415, AT5G09540, AT5G09800, AT5G10700, AT5G10710, AT5G11330, AT5G11340, AT5G11650, AT5G11720,
AT5G11840, AT5G11850, AT5G12310, AT5G12320, AT5G13760, AT5G14011, AT5G14050, AT5G14850, AT5G15220, AT5G16650, AT5G16990, AT5G17000, AT5G18850, AT5G19025, AT5G19540, AT5G19570, AT5G19875, AT5G19900, AT5G19960, AT5G20190, AT5G20740, AT5G22680, AT5G22690, AT5G22730, AT5G23520,
AT5G23850, AT5G24640, AT5G24740, AT5G24990, AT5G27730, AT5G30495, AT5G37440, AT5G37750, AT5G38130, AT5G39410, AT5G40520, AT5G40530, AT5G40540, AT5G40590, AT5G41450, AT5G42060, AT5G42110, AT5G43670, AT5G44010, AT5G44450, AT5G44530, AT5G44585, AT5G46170, AT5G46390, AT5G47660,
AT5G48730, AT5G48760, AT5G51260, AT5G51770, AT5G52070, AT5G52380, AT5G53070, AT5G53440, AT5G53850, AT5G54165, AT5G54170, AT5G54720, AT5G55410, AT5G55580, AT5G56260, AT5G56880, AT5G57391, AT5G57565, AT5G57710, AT5G58020, AT5G58410, AT5G58450, AT5G59020, AT5G59060, AT5G59070,
AT5G59740, AT5G59770, AT5G59945, AT5G60030, AT5G60270, AT5G61412, AT5G61880, AT5G62060, AT5G62580, AT5G62950, AT5G63370, AT5G63380, AT5G63820, AT5G64170, AT5G64180, AT5G64400, AT5G64490, AT5G65120, AT5G65445, AT5G65615, AT5G65685, AT5G66010, AT5G66060, AT5G66860, AT5G67220,
ATG8F, ATHSRP54A, ATMAP65-6, ATMRK1, ATP-PRT1, ATP-PRT2, ATPD, AtRZ-1b, ATSUV3, ATX1, ATZW10, AUG2, AXS1, B120, BAG5, BAM1, BAM5, BAP2, bHLH11, BPC3, BRXL1, BTF3, CAMBP25, Cand3, CBF1,
CBL3, CCR3, CDC48C, CDPK6, CFM2, CGL1, ChlAKR, CINV1, CIPK7, CKA3, CLE14, CLPC1, CMPG2, CMT2, CNGC10, CNGC18, COB, COR27, COV1, CP29, cpHsc70-2, CRK24, CRK3, CRY2, CSTF77,
CW7, CXE13, CYCP1;1, CYP705A13, CYP86A4, CYP97A3, DAA1, DAD1, DBP1, DBR1, DEAR3, DRB4, DRM2, DRT102, EDA10, EDA9, EDL1, eIFiso4G2, EIP9, ELC, ELF4-L1, EMB1674, EMB2024, emb2411, emb2444,
emb2737, EMB2762, EMB3129, ENO1, ENODL19, ENODL7, ERF53, ERL2, EX1, EXO84B, EYE, FAD7, FADA, FBS4, FC2, Fes1C, FHY1, FLA13, FLA17, FOLT1, FRI, FTRA1, G6PD5, GAPC1, GATL5,
GAUT15, GB2, GDAP1, GH9B18, GID1B, GLCAK, GRP2, GRP23, GRP2B, GSA1, GSL8, GSTU13, GTE2, HAC5, HAM2, HDA9, HEMC, HEN2, HIT1, HIT3, HOG1, HS1, HSL1, HSP93-III, HTA6,
HVA22E, HVA22H, IMB1, IMS1, ISPF, ITPK1, J20, JAR1, JAZ6, KIWI, KRP2, LCD1, LCV2, LEA7, LGT9, LHCA4, Lhca6, LKP2, LOG1, LOX3, LOX4, LRB1, LSF1, LWD2, MAML-4,
MAP1D, MAT3, MBD6, MCCA, MEE12, MEE49, MEE50, MEF29, MEI1, MIR156h, MIR405a, MORF1, MORF3, MRL1, MRPL11, MSH3, MSL3, MSR1, MSR2, MUR3, MYB120, MYB3R-4, MYB77, MYBR1, NAC082,
NAC3, NAD-ME2, NAGS1, NAP7, NAR1, NDB2, NDL1, NF-YA4, NF-YB11, NHX5, NIMIN-2, NodGS, NPSN13, NRPE3B, NRT1.5, NTMC2T5.2, NUC-L2, NUDT24, OPR2, OPS, OPT4, OTP43, OXA1, p24beta2, PABN1,
PAO5, PAP15, PAP8, PBC1, PBD2, PDCB5, PDE149, PDE320, PDE338, PDIL5-1, PEX1, PGM, PGPS2, PGSIP6, PHB2, PHR1, PHT3;1, PIA1, PIP5K9, PLS, PME44, POK2, POM1, PP2-A1, PP2-A12,
PP2C5, PPR336, PRA1.B3, PRMT11, ProT3, PRP39, PRP40C, PTB1, PTP1, PUB8, RAB1C, RANGAP1, RBP45A, RCY1, RDR1, RHC2A, RHD3, RIBA3, RID3, RMA3, RPL18, RPL24, RPL27AB, RS2Z32, RS31a,
RUS2, RVE8, SAHH2, SAR1, SARD1, SAUR21, SBP3, SCO1, SDG20, SDN2, SDR5, SECE1, SERAT1;1, SETH3, SEX4, SIR, SK20, SK21, sks5, SLK1, SMO1-2, SNOR37-2, SPHK2, SPT16, SRF6,
SRF8, STN8, SULTR4;2, SUT2, SUT4, SUVH3, SWAP70, SWP, SYP42, TAF15b, TET2, TEX1, TFIIB, Tic20-I, TIFY10B, TIM17-1, TKL, TOC1, TOC120, TOC75-III, TOM22-I, TOZ, TPR16, TPR2, TPR3,
TRFL5, TRX5, TT8, TTN5, ty2, UBP17, UBP20, UBP7, UCNL, UDG4, UMAMIT42, UNE2, VAB1, VAMP721, VDAC1, VPS20.2, VPS46.2, WPP1, WRKY23, WRKY25, WRKY27, XT2, XTH6, XXT4, XXT5,
YLS8, ZPR1

Regulon: AT1G19210 targets
